Pyruvate fermentation to lactate in Xylanimonas ulmi

Class: Fermentation. Proteins placed by automatic annotation (unreviewed entries).

Sub-pathway: (S)-lactate from pyruvate
Step 1 of 1: L-lactate dehydrogenase (EC 1.1.1.27). Genes: ldh (EV386_1619, A0A4Q7M242), ldh (EV386_1398, A0A4V2EXY5)
  (S)-lactate + NAD(+) = pyruvate + NADH + H(+) [RHEA:23444]
